MapMan bin: Photosynthesis > photophosphorylation > photosystem II > PS-II complex > oxygen-evolving center (OEC) extrinsic components > component OEC23/PsbP
Species: Oryza sativa Japonica Group
Database: MapMan bin assignment (MapMan store resource 541)
Identifier: 1.1.1.2.2.2
Parent bin: Photosynthesis > photophosphorylation > photosystem II > PS-II complex > oxygen-evolving center (OEC) extrinsic components

Genes assigned to this bin (1):
- LOC4342370 (oxygen-evolving enhancer protein 2, chloroplastic)
